Organism: Tabanus bromius. Proteins placed by automatic annotation (unreviewed entries).

Sub-pathway: L-glutamate from 2-oxoglutarate and L-glutamine (NAD(+) route)
Step 1 of 1: glutamate synthase (NADH) (EC 1.4.1.14). Genes: A0A0K8TT44
  2 L-glutamate + NAD(+) = L-glutamine + 2-oxoglutarate + NADH + H(+) [RHEA:13753]

Pathway: L-glutamate biosynthesis via GLT pathway (amino-acid biosynthesis) in Tabanus bromius.
